# GRMZM2G301860 targets

Organism: Zea mays
Source: PlantRegMap
Method: promoter motif matches that lie in conserved elements or pass the FunTFBS conservation filter

Targets with a functional binding site (FunTFBS) (25):
AC204821.3_FG004, GRMZM2G005253, GRMZM2G011932, GRMZM2G014981, GRMZM2G017404, GRMZM2G025231, GRMZM2G053639, GRMZM2G056889, GRMZM2G082580, GRMZM2G104632, GRMZM2G125768, GRMZM2G138410, GRMZM2G154936, GRMZM2G169080, GRMZM2G177631, GRMZM2G306802, GRMZM2G331217, GRMZM2G375113, GRMZM2G375517, GRMZM2G415498, GRMZM2G426175, GRMZM2G469323, GRMZM2G553687, GRMZM5G801436, GRMZM5G871592

Targets with a motif in a conserved element (58):
GRMZM2G465169, GRMZM2G063949, GRMZM2G384126, GRMZM2G411046, GRMZM5G874500, GRMZM2G139765, GRMZM2G481184, GRMZM2G328213, GRMZM5G861442, GRMZM2G460950, GRMZM2G079805, AC209898.2_FG004, GRMZM2G082097, GRMZM2G307173, GRMZM2G053914, GRMZM2G369394, GRMZM2G153877, AC204530.4_FG006, GRMZM2G471080, AC190701.3_FG001, GRMZM2G007160, GRMZM2G102471, AC212463.3_FG009, GRMZM2G397948, GRMZM2G088409,
GRMZM2G068091, GRMZM2G031053, GRMZM2G171912, GRMZM2G300924, GRMZM2G328168, GRMZM2G481187, GRMZM5G811176, AC212186.3_FG011, GRMZM2G348434, GRMZM2G053378, AC149818.2_FG008, GRMZM2G039828, GRMZM5G877547, GRMZM2G375064, GRMZM5G885706, GRMZM2G021549, GRMZM2G404762, GRMZM2G047999, GRMZM2G031677, GRMZM2G336718, GRMZM2G172686, GRMZM2G007185, GRMZM2G399598, GRMZM5G863596, GRMZM2G422641,
GRMZM2G147572, GRMZM5G808613, GRMZM2G064960, GRMZM2G443715, AC208346.3_FG004, bk4, AC205100.3_FG001, GRMZM2G181269

Family: ERF
